L-lysine biosynthesis via DAP pathway in Budvicia aquatica

Class: Amino-acid biosynthesis. Proteins placed by automatic annotation (unreviewed entries).

Sub-pathway: (S)-tetrahydrodipicolinate from L-aspartate
Step 1 of 4: aspartate kinase (EC 2.7.2.4). Genes: CRN84_26055 (A0A2C6DTJ1)
  L-aspartate + ATP = 4-phospho-L-aspartate + ADP [RHEA:23776]
Step 1 of 4: aspartate kinase (EC 2.7.2.4); homoserine dehydrogenase (EC 1.1.1.3). Genes: metL (CRN84_04300, A0A2C6DIG5)
  L-aspartate + ATP = 4-phospho-L-aspartate + ADP [RHEA:23776]
  L-homoserine + NAD(+) = L-aspartate 4-semialdehyde + NADH + H(+) [RHEA:15757]
  L-homoserine + NADP(+) = L-aspartate 4-semialdehyde + NADPH + H(+) [RHEA:15761]
Step 1 of 4: aspartate kinase (EC 2.7.2.4); homoserine dehydrogenase (EC 1.1.1.3). Genes: CRN84_09335 (A0A2C6DE96)
  L-aspartate + ATP = 4-phospho-L-aspartate + ADP [RHEA:23776]
  L-homoserine + NADP(+) = L-aspartate 4-semialdehyde + NADPH + H(+) [RHEA:15761]
  L-homoserine + NAD(+) = L-aspartate 4-semialdehyde + NADH + H(+) [RHEA:15757]
Step 2 of 4: aspartate-semialdehyde dehydrogenase (EC 1.2.1.11). Genes: asd (CRN84_00850, A0A2C6CMV7)
  L-aspartate 4-semialdehyde + phosphate + NADP(+) = 4-phospho-L-aspartate + NADPH + H(+) [RHEA:24284]
Step 3 of 4: 4-hydroxy-tetrahydrodipicolinate synthase (EC 4.3.3.7). Genes: dapA (CRN84_22395, A0A2C6DU72)
  L-aspartate 4-semialdehyde + pyruvate = (2S,4S)-4-hydroxy-2,3,4,5-tetrahydrodipicolinate + H2O + H(+) [RHEA:34171]
Step 4 of 4: 4-hydroxy-tetrahydrodipicolinate reductase (EC 1.17.1.8). Genes: dapB (CRN84_09425, A0A2C6DLG1)
  (S)-2,3,4,5-tetrahydrodipicolinate + NAD(+) + H2O = (2S,4S)-4-hydroxy-2,3,4,5-tetrahydrodipicolinate + NADH + H(+) [RHEA:35323]
  (S)-2,3,4,5-tetrahydrodipicolinate + NADP(+) + H2O = (2S,4S)-4-hydroxy-2,3,4,5-tetrahydrodipicolinate + NADPH + H(+) [RHEA:35331]

Sub-pathway: DL-2,6-diaminopimelate from (S)-tetrahydrodipicolinate
Step 1 of 1: diaminopimelate dehydrogenase (EC 1.4.1.16). Genes: CRN84_10370 (A0A2C6DLL5)
  meso-2,6-diaminopimelate + NADP(+) + H2O = (S)-2-amino-6-oxoheptanedioate + NH4(+) + NADPH + H(+) [RHEA:13561]

Sub-pathway: LL-2,6-diaminopimelate from (S)-tetrahydrodipicolinate (succinylase route)
Step 1 of 3: 2,3,4,5-tetrahydropyridine-2,6-dicarboxylate N-succinyltransferase (EC 2.3.1.117). Genes: dapD (CRN84_23500, A0A2C6DTP3)
  (S)-2,3,4,5-tetrahydrodipicolinate + succinyl-CoA + H2O = (S)-2-succinylamino-6-oxoheptanedioate + CoA [RHEA:17325]
Step 2 of 3: succinyldiaminopimelate transaminase (EC 2.6.1.17); acetylornithine transaminase (EC 2.6.1.11). Genes: argD (CRN84_00455, A0A2C6DHX5)
  N-succinyl-(2S,6S)-2,6-diaminopimelate + 2-oxoglutarate = (S)-2-succinylamino-6-oxoheptanedioate + L-glutamate [RHEA:11960]
  N(2)-acetyl-L-ornithine + 2-oxoglutarate = N-acetyl-L-glutamate 5-semialdehyde + L-glutamate [RHEA:18049]
Step 3 of 3: succinyl-diaminopimelate desuccinylase (EC 3.5.1.18). Genes: dapE (CRN84_22345, A0A2C6DU62)
  N-succinyl-(2S,6S)-2,6-diaminopimelate + H2O = (2S,6S)-2,6-diaminopimelate + succinate [RHEA:22608]

Sub-pathway: DL-2,6-diaminopimelate from LL-2,6-diaminopimelate
Step 1 of 1: diaminopimelate epimerase (EC 5.1.1.7). Genes: dapF (CRN84_02970, A0A2C6BW54)
  (2S,6S)-2,6-diaminopimelate = meso-2,6-diaminopimelate [RHEA:15393]

Sub-pathway: L-lysine from DL-2,6-diaminopimelate
Step 1 of 1: diaminopimelate decarboxylase (EC 4.1.1.20). Genes: lysA (CRN84_02975, A0A2C6DHT0)
  meso-2,6-diaminopimelate + H(+) = L-lysine + CO2 [RHEA:15101]
